Clusters of the STRING functional association network
Organism: Dinothrombium tinctorium
Each line gives the genes, then the name.

B4U79_05547 (Fatty acid synthase-like protein); B4U79_01609 (Fatty acyl-CoA reductase); B4U79_12227 (Fatty acid synthase-like protein); B4U79_08522 (Fatty acyl-CoA reductase); B4U79_10856 (Fatty acyl-CoA reductase); B4U79_13031 (Fatty acid synthase-like protein) -> Male sterility protein, and [Acyl-carrier-protein] S-acetyltransferase activity
B4U79_08272 (Fatty acyl-CoA reductase); B4U79_00677 (Acyl transferase domain protein-like protein); B4U79_03114 (Fatty acid synthase-like protein); B4U79_08123 (Fatty acyl-CoA reductase); B4U79_08401 (PKS_KS domain-containing protein); B4U79_10270 (Fatty acyl-CoA reductase) -> Fatty acyl-CoA reductase, and Ketoacyl-synthetase C-terminal extension
B4U79_07729 (Testis-specific serine/threonine-protein kinase 1-like protein); B4U79_07411 (VEGF receptor-like protein); B4U79_17752 (Serine/threonine-protein kinase ULK2-like isoform X3); B4U79_15597 (Protein kinase-like protein 5); B4U79_00639 (AGC family protein kinase-like protein); B4U79_10326 (AGC family protein kinase-like protein); B4U79_14083 (Serine/threonine-protein kinase pelle-like protein) -> Mixed, incl. Chitinase class I, and Serine/threonine-protein kinase Atg1-like
B4U79_04775 (Hydroxysteroid dehydrogenase-like protein 3); B4U79_07180 (Valacyclovir hydrolase-like protein); B4U79_12691 (Valacyclovir hydrolase-like protein); B4U79_13148 (Serine hydrolase-like protein); B4U79_18424 (Nicotinamidase-like protein); B4U79_09612 (Retinol dehydrogenase 11-like protein); B4U79_05509 (Reptin-like protein); B4U79_17632 (L-xylulose reductase-like protein); B4U79_01868 (Valacyclovir hydrolase-like protein); B4U79_03800 (Mitochondrial associated endoribonuclease MAR1-isochorismatase superfa); B4U79_11688 (Gastric triacylglycerol lipase-like protein 2); B4U79_09396 (Dehydrogenase-like protein); B4U79_07076 (Pyrazinamidase/nicotinamidase-like protein); B4U79_06181 (Serine hydrolase-like protein); B4U79_03663 (Hydroxysteroid dehydrogenase-like protein 3); B4U79_06423 (Pyrazinamidase/nicotinamidase-like protein); B4U79_06811 (Pyrazinamidase/nicotinamidase-like protein) -> Mixed, incl. Isochorismatase-like, and Alpha/beta hydrolase fold-1
B4U79_04775 (Hydroxysteroid dehydrogenase-like protein 3); B4U79_12691 (Valacyclovir hydrolase-like protein); B4U79_13148 (Serine hydrolase-like protein); B4U79_18424 (Nicotinamidase-like protein); B4U79_09612 (Retinol dehydrogenase 11-like protein); B4U79_05509 (Reptin-like protein); B4U79_17632 (L-xylulose reductase-like protein); B4U79_03800 (Mitochondrial associated endoribonuclease MAR1-isochorismatase superfa); B4U79_09396 (Dehydrogenase-like protein); B4U79_03663 (Hydroxysteroid dehydrogenase-like protein 3); B4U79_06423 (Pyrazinamidase/nicotinamidase-like protein); B4U79_06811 (Pyrazinamidase/nicotinamidase-like protein) -> Mixed, incl. Isochorismatase-like, and Negative regulation of DNA endoreduplication
B4U79_04775 (Hydroxysteroid dehydrogenase-like protein 3); B4U79_18424 (Nicotinamidase-like protein); B4U79_09612 (Retinol dehydrogenase 11-like protein); B4U79_09396 (Dehydrogenase-like protein); B4U79_03663 (Hydroxysteroid dehydrogenase-like protein 3); B4U79_06423 (Pyrazinamidase/nicotinamidase-like protein) -> Nicotinamidase activity, and Negative regulation of DNA endoreduplication
B4U79_12691 (Valacyclovir hydrolase-like protein); B4U79_13148 (Serine hydrolase-like protein); B4U79_05509 (Reptin-like protein); B4U79_17632 (L-xylulose reductase-like protein); B4U79_03800 (Mitochondrial associated endoribonuclease MAR1-isochorismatase superfa); B4U79_06811 (Pyrazinamidase/nicotinamidase-like protein) -> Mixed, incl. Isochorismatase-like, and Alpha/beta hydrolase family
B4U79_09608 (Non-specific lipid-transfer protein-like protein); B4U79_11788 (Carn_acyltransf domain-containing protein); B4U79_10948 (3-hydroxyacyl-CoA dehydrogenase type-2-like protein); B4U79_02137 (Electron transfer flavoprotein: beta subunit-like protein); B4U79_04750 (3-ketoacyl-CoA thiolase-like protein); B4U79_09898 (Isovaleryl-CoA dehydrogenase-like protein); B4U79_18603 (Hydroxyacyl-coenzyme A dehydrogenase: mitochondrial-like protein); B4U79_02171 (Hydroxyacyl-coenzyme A dehydrogenase: mitochondrial-like protein); B4U79_06156 (Acyl-CoA_dh_1 domain-containing protein); B4U79_01604 (Serine protease HTRA2: mitochondrial-like isoform X1); B4U79_03672 (Methylcrotonoyl-CoA carboxylase beta chain-like protein); B4U79_12429 (Acetyl-CoA acetyltransferase-like protein); B4U79_01125 (Acyl-coenzyme A oxidase); B4U79_06776 (Enoyl-CoA hydratase-like protein); B4U79_16083 (Putative acyl-CoA dehydrogenase 6-like protein); B4U79_09801 (Enoyl-CoA delta isomerase 2-like protein); B4U79_01030 (Hydroxyacyl-coenzyme A dehydrogenase: mitochondrial-like protein); B4U79_02021 (Trifunctional enzyme subunit beta-like protein); B4U79_02020 (Trifunctional enzyme subunit beta-like protein); B4U79_13700 (Trifunctional enzyme subunit beta-like protein); B4U79_07383 (3-ketoacyl-CoA thiolase-like protein); B4U79_14088 (Uncharacterized protein); B4U79_10394 (Acyl-coenzyme A oxidase); B4U79_05778 (Methylglutaconyl-CoA hydratase-like protein); B4U79_02799 (Acetyl-coenzyme A synthetase); B4U79_04150 (Trifunctional enzyme subunit alpha-like protein); B4U79_08580 (Peroxisomal targeting signal 1 receptor-like isoform X3); B4U79_10309 (Electron transfer flavoprotein subunit alpha-like protein); B4U79_01759 (3-ketoacyl-CoA thiolase: mitochondrial-like protein); B4U79_02923 (Peroxisome assembly protein 12); B4U79_04946 (Electron transfer flavoprotein-ubiquinone oxidoreductase); B4U79_12682 (Non-specific lipid-transfer protein-like protein); B4U79_00074 (Non-specific lipid-transfer protein-like protein); B4U79_03721 (Putative acyl-CoA dehydrogenase AidB-like protein); B4U79_10841 (3-ketoacyl-CoA thiolase-like protein); B4U79_10033 (3-ketoacyl-CoA thiolase-like protein); B4U79_08503 (Aldedh domain-containing protein); B4U79_09024 (Ethylmalonyl-CoA decarboxylase-like protein); B4U79_12503 (Serine protease HTRA2: mitochondrial-like isoform X1); B4U79_14678 (Glutaryl-CoA dehydrogenase-like protein); B4U79_13013 (Hydroxyacyl-coenzyme A dehydrogenase: mitochondrial-like protein); B4U79_16383 (Medium-chain specific acyl-CoA dehydrogenase-like protein); B4U79_02875 (Uncharacterized protein); B4U79_01724 (Uncharacterized protein); B4U79_09792 (Lambda-crystallin-like protein); B4U79_14755 (3-ketoacyl-CoA thiolase-like protein); B4U79_09800 (Enoyl-CoA delta isomerase 2: mitochondrial-like isoform X4); B4U79_09897 (Isovaleryl-CoA dehydrogenase: mitochondrial-like protein); B4U79_12220 (Succinyl-CoA:3-ketoacid-coenzyme A transferase); B4U79_00645 (Acetyl-CoA acetyltransferase-like protein); B4U79_01852 (Propionyl-CoA carboxylase alpha chain-like protein); B4U79_08666 (Hydroxysteroid dehydrogenase-like protein 2); B4U79_01229 (Very long-chain specific acyl-CoA dehydrogenase-like protein); B4U79_11109 (Methylcrotonoyl-CoA carboxylase subunit alpha-like protein); B4U79_00924 (Acetyl-coenzyme A synthetase); B4U79_05444 (Acyl-coenzyme A oxidase); B4U79_09425 (Ethylmalonyl-CoA decarboxylase-like protein); B4U79_06096 (Pex2_Pex12 domain-containing protein) -> Fatty acid beta-oxidation, and Branched-chain amino acid catabolism
B4U79_09608 (Non-specific lipid-transfer protein-like protein); B4U79_11788 (Carn_acyltransf domain-containing protein); B4U79_04750 (3-ketoacyl-CoA thiolase-like protein); B4U79_09898 (Isovaleryl-CoA dehydrogenase-like protein); B4U79_02171 (Hydroxyacyl-coenzyme A dehydrogenase: mitochondrial-like protein); B4U79_06156 (Acyl-CoA_dh_1 domain-containing protein); B4U79_01604 (Serine protease HTRA2: mitochondrial-like isoform X1); B4U79_03672 (Methylcrotonoyl-CoA carboxylase beta chain-like protein); B4U79_12429 (Acetyl-CoA acetyltransferase-like protein); B4U79_01125 (Acyl-coenzyme A oxidase); B4U79_06776 (Enoyl-CoA hydratase-like protein); B4U79_09801 (Enoyl-CoA delta isomerase 2-like protein); B4U79_01030 (Hydroxyacyl-coenzyme A dehydrogenase: mitochondrial-like protein); B4U79_02021 (Trifunctional enzyme subunit beta-like protein); B4U79_13700 (Trifunctional enzyme subunit beta-like protein); B4U79_07383 (3-ketoacyl-CoA thiolase-like protein); B4U79_14088 (Uncharacterized protein); B4U79_10394 (Acyl-coenzyme A oxidase); B4U79_05778 (Methylglutaconyl-CoA hydratase-like protein); B4U79_02799 (Acetyl-coenzyme A synthetase); B4U79_04150 (Trifunctional enzyme subunit alpha-like protein); B4U79_08580 (Peroxisomal targeting signal 1 receptor-like isoform X3); B4U79_01759 (3-ketoacyl-CoA thiolase: mitochondrial-like protein); B4U79_02923 (Peroxisome assembly protein 12); B4U79_12682 (Non-specific lipid-transfer protein-like protein); B4U79_00074 (Non-specific lipid-transfer protein-like protein); B4U79_03721 (Putative acyl-CoA dehydrogenase AidB-like protein); B4U79_10841 (3-ketoacyl-CoA thiolase-like protein); B4U79_10033 (3-ketoacyl-CoA thiolase-like protein); B4U79_08503 (Aldedh domain-containing protein); B4U79_09024 (Ethylmalonyl-CoA decarboxylase-like protein); B4U79_12503 (Serine protease HTRA2: mitochondrial-like isoform X1); B4U79_14678 (Glutaryl-CoA dehydrogenase-like protein); B4U79_13013 (Hydroxyacyl-coenzyme A dehydrogenase: mitochondrial-like protein); B4U79_16383 (Medium-chain specific acyl-CoA dehydrogenase-like protein); B4U79_02875 (Uncharacterized protein); B4U79_01724 (Uncharacterized protein); B4U79_09792 (Lambda-crystallin-like protein); B4U79_14755 (3-ketoacyl-CoA thiolase-like protein); B4U79_09800 (Enoyl-CoA delta isomerase 2: mitochondrial-like isoform X4); B4U79_09897 (Isovaleryl-CoA dehydrogenase: mitochondrial-like protein); B4U79_12220 (Succinyl-CoA:3-ketoacid-coenzyme A transferase); B4U79_00645 (Acetyl-CoA acetyltransferase-like protein); B4U79_01852 (Propionyl-CoA carboxylase alpha chain-like protein); B4U79_08666 (Hydroxysteroid dehydrogenase-like protein 2); B4U79_01229 (Very long-chain specific acyl-CoA dehydrogenase-like protein); B4U79_11109 (Methylcrotonoyl-CoA carboxylase subunit alpha-like protein); B4U79_00924 (Acetyl-coenzyme A synthetase); B4U79_05444 (Acyl-coenzyme A oxidase); B4U79_09425 (Ethylmalonyl-CoA decarboxylase-like protein); B4U79_06096 (Pex2_Pex12 domain-containing protein) -> Fatty acid beta-oxidation, and Beta-oxidation of pristanoyl-CoA
B4U79_11788 (Carn_acyltransf domain-containing protein); B4U79_04750 (3-ketoacyl-CoA thiolase-like protein); B4U79_09898 (Isovaleryl-CoA dehydrogenase-like protein); B4U79_02171 (Hydroxyacyl-coenzyme A dehydrogenase: mitochondrial-like protein); B4U79_03672 (Methylcrotonoyl-CoA carboxylase beta chain-like protein); B4U79_12429 (Acetyl-CoA acetyltransferase-like protein); B4U79_01125 (Acyl-coenzyme A oxidase); B4U79_06776 (Enoyl-CoA hydratase-like protein); B4U79_01030 (Hydroxyacyl-coenzyme A dehydrogenase: mitochondrial-like protein); B4U79_02021 (Trifunctional enzyme subunit beta-like protein); B4U79_13700 (Trifunctional enzyme subunit beta-like protein); B4U79_14088 (Uncharacterized protein); B4U79_05778 (Methylglutaconyl-CoA hydratase-like protein); B4U79_02799 (Acetyl-coenzyme A synthetase); B4U79_04150 (Trifunctional enzyme subunit alpha-like protein); B4U79_10841 (3-ketoacyl-CoA thiolase-like protein); B4U79_10033 (3-ketoacyl-CoA thiolase-like protein); B4U79_08503 (Aldedh domain-containing protein); B4U79_09024 (Ethylmalonyl-CoA decarboxylase-like protein); B4U79_14678 (Glutaryl-CoA dehydrogenase-like protein); B4U79_13013 (Hydroxyacyl-coenzyme A dehydrogenase: mitochondrial-like protein); B4U79_16383 (Medium-chain specific acyl-CoA dehydrogenase-like protein); B4U79_02875 (Uncharacterized protein); B4U79_01724 (Uncharacterized protein); B4U79_09792 (Lambda-crystallin-like protein); B4U79_14755 (3-ketoacyl-CoA thiolase-like protein); B4U79_09897 (Isovaleryl-CoA dehydrogenase: mitochondrial-like protein); B4U79_12220 (Succinyl-CoA:3-ketoacid-coenzyme A transferase); B4U79_00645 (Acetyl-CoA acetyltransferase-like protein); B4U79_01852 (Propionyl-CoA carboxylase alpha chain-like protein); B4U79_01229 (Very long-chain specific acyl-CoA dehydrogenase-like protein); B4U79_11109 (Methylcrotonoyl-CoA carboxylase subunit alpha-like protein); B4U79_00924 (Acetyl-coenzyme A synthetase); B4U79_05444 (Acyl-coenzyme A oxidase); B4U79_09425 (Ethylmalonyl-CoA decarboxylase-like protein) -> Fatty acid beta-oxidation, and methylcrotonoyl-CoA carboxylase complex
B4U79_04750 (3-ketoacyl-CoA thiolase-like protein); B4U79_02171 (Hydroxyacyl-coenzyme A dehydrogenase: mitochondrial-like protein); B4U79_03672 (Methylcrotonoyl-CoA carboxylase beta chain-like protein); B4U79_12429 (Acetyl-CoA acetyltransferase-like protein); B4U79_06776 (Enoyl-CoA hydratase-like protein); B4U79_01030 (Hydroxyacyl-coenzyme A dehydrogenase: mitochondrial-like protein); B4U79_02021 (Trifunctional enzyme subunit beta-like protein); B4U79_13700 (Trifunctional enzyme subunit beta-like protein); B4U79_14088 (Uncharacterized protein); B4U79_05778 (Methylglutaconyl-CoA hydratase-like protein); B4U79_02799 (Acetyl-coenzyme A synthetase); B4U79_04150 (Trifunctional enzyme subunit alpha-like protein); B4U79_10841 (3-ketoacyl-CoA thiolase-like protein); B4U79_08503 (Aldedh domain-containing protein); B4U79_09024 (Ethylmalonyl-CoA decarboxylase-like protein); B4U79_14678 (Glutaryl-CoA dehydrogenase-like protein); B4U79_13013 (Hydroxyacyl-coenzyme A dehydrogenase: mitochondrial-like protein); B4U79_02875 (Uncharacterized protein); B4U79_01724 (Uncharacterized protein); B4U79_09792 (Lambda-crystallin-like protein); B4U79_14755 (3-ketoacyl-CoA thiolase-like protein); B4U79_09897 (Isovaleryl-CoA dehydrogenase: mitochondrial-like protein); B4U79_12220 (Succinyl-CoA:3-ketoacid-coenzyme A transferase); B4U79_00645 (Acetyl-CoA acetyltransferase-like protein); B4U79_01852 (Propionyl-CoA carboxylase alpha chain-like protein); B4U79_01229 (Very long-chain specific acyl-CoA dehydrogenase-like protein); B4U79_00924 (Acetyl-coenzyme A synthetase); B4U79_05444 (Acyl-coenzyme A oxidase); B4U79_09425 (Ethylmalonyl-CoA decarboxylase-like protein) -> Fatty acid beta-oxidation, and Acetate-CoA ligase
B4U79_02171 (Hydroxyacyl-coenzyme A dehydrogenase: mitochondrial-like protein); B4U79_03672 (Methylcrotonoyl-CoA carboxylase beta chain-like protein); B4U79_12429 (Acetyl-CoA acetyltransferase-like protein); B4U79_06776 (Enoyl-CoA hydratase-like protein); B4U79_01030 (Hydroxyacyl-coenzyme A dehydrogenase: mitochondrial-like protein); B4U79_02021 (Trifunctional enzyme subunit beta-like protein); B4U79_13700 (Trifunctional enzyme subunit beta-like protein); B4U79_14088 (Uncharacterized protein); B4U79_05778 (Methylglutaconyl-CoA hydratase-like protein); B4U79_04150 (Trifunctional enzyme subunit alpha-like protein); B4U79_08503 (Aldedh domain-containing protein); B4U79_14678 (Glutaryl-CoA dehydrogenase-like protein); B4U79_13013 (Hydroxyacyl-coenzyme A dehydrogenase: mitochondrial-like protein); B4U79_01724 (Uncharacterized protein); B4U79_09792 (Lambda-crystallin-like protein); B4U79_14755 (3-ketoacyl-CoA thiolase-like protein); B4U79_09897 (Isovaleryl-CoA dehydrogenase: mitochondrial-like protein); B4U79_12220 (Succinyl-CoA:3-ketoacid-coenzyme A transferase); B4U79_00645 (Acetyl-CoA acetyltransferase-like protein); B4U79_01852 (Propionyl-CoA carboxylase alpha chain-like protein); B4U79_01229 (Very long-chain specific acyl-CoA dehydrogenase-like protein); B4U79_00924 (Acetyl-coenzyme A synthetase); B4U79_05444 (Acyl-coenzyme A oxidase); B4U79_09425 (Ethylmalonyl-CoA decarboxylase-like protein) -> Mixed, incl. Beta oxidation of hexanoyl-CoA to butanoyl-CoA, and Acyl-CoA dehydrogenase-like, C-terminal
B4U79_02171 (Hydroxyacyl-coenzyme A dehydrogenase: mitochondrial-like protein); B4U79_12429 (Acetyl-CoA acetyltransferase-like protein); B4U79_06776 (Enoyl-CoA hydratase-like protein); B4U79_01030 (Hydroxyacyl-coenzyme A dehydrogenase: mitochondrial-like protein); B4U79_02021 (Trifunctional enzyme subunit beta-like protein); B4U79_13700 (Trifunctional enzyme subunit beta-like protein); B4U79_14088 (Uncharacterized protein); B4U79_04150 (Trifunctional enzyme subunit alpha-like protein); B4U79_08503 (Aldedh domain-containing protein); B4U79_14678 (Glutaryl-CoA dehydrogenase-like protein); B4U79_13013 (Hydroxyacyl-coenzyme A dehydrogenase: mitochondrial-like protein); B4U79_01724 (Uncharacterized protein); B4U79_09792 (Lambda-crystallin-like protein); B4U79_14755 (3-ketoacyl-CoA thiolase-like protein); B4U79_12220 (Succinyl-CoA:3-ketoacid-coenzyme A transferase); B4U79_00645 (Acetyl-CoA acetyltransferase-like protein); B4U79_01229 (Very long-chain specific acyl-CoA dehydrogenase-like protein); B4U79_05444 (Acyl-coenzyme A oxidase); B4U79_09425 (Ethylmalonyl-CoA decarboxylase-like protein) -> Beta oxidation of hexanoyl-CoA to butanoyl-CoA, and Acyl-CoA dehydrogenase, middle domain
B4U79_02171 (Hydroxyacyl-coenzyme A dehydrogenase: mitochondrial-like protein); B4U79_12429 (Acetyl-CoA acetyltransferase-like protein); B4U79_01030 (Hydroxyacyl-coenzyme A dehydrogenase: mitochondrial-like protein); B4U79_02021 (Trifunctional enzyme subunit beta-like protein); B4U79_14088 (Uncharacterized protein); B4U79_08503 (Aldedh domain-containing protein); B4U79_09792 (Lambda-crystallin-like protein); B4U79_14755 (3-ketoacyl-CoA thiolase-like protein); B4U79_12220 (Succinyl-CoA:3-ketoacid-coenzyme A transferase); B4U79_00645 (Acetyl-CoA acetyltransferase-like protein); B4U79_05444 (Acyl-coenzyme A oxidase); B4U79_09425 (Ethylmalonyl-CoA decarboxylase-like protein) -> Mixed, incl. Thiolase, active site, and 3-hydroxyacyl-CoA dehydrogenase, C-terminal
B4U79_12429 (Acetyl-CoA acetyltransferase-like protein); B4U79_01030 (Hydroxyacyl-coenzyme A dehydrogenase: mitochondrial-like protein); B4U79_02021 (Trifunctional enzyme subunit beta-like protein); B4U79_08503 (Aldedh domain-containing protein); B4U79_05444 (Acyl-coenzyme A oxidase); B4U79_09425 (Ethylmalonyl-CoA decarboxylase-like protein) -> Beta oxidation of hexanoyl-CoA to butanoyl-CoA, and Malonate-semialdehyde dehydrogenase (acetylating) activity
B4U79_02171 (Hydroxyacyl-coenzyme A dehydrogenase: mitochondrial-like protein); B4U79_09792 (Lambda-crystallin-like protein); B4U79_14755 (3-ketoacyl-CoA thiolase-like protein); B4U79_12220 (Succinyl-CoA:3-ketoacid-coenzyme A transferase); B4U79_00645 (Acetyl-CoA acetyltransferase-like protein) -> 3-hydroxyacyl-CoA dehydrogenase, C-terminal, and Utilization of Ketone Bodies
B4U79_06776 (Enoyl-CoA hydratase-like protein); B4U79_13700 (Trifunctional enzyme subunit beta-like protein); B4U79_04150 (Trifunctional enzyme subunit alpha-like protein); B4U79_13013 (Hydroxyacyl-coenzyme A dehydrogenase: mitochondrial-like protein); B4U79_01229 (Very long-chain specific acyl-CoA dehydrogenase-like protein) -> Beta oxidation of palmitoyl-CoA to myristoyl-CoA, and 3-hydroxyacyl-CoA dehydrogenase
B4U79_04750 (3-ketoacyl-CoA thiolase-like protein); B4U79_02799 (Acetyl-coenzyme A synthetase); B4U79_10841 (3-ketoacyl-CoA thiolase-like protein); B4U79_09024 (Ethylmalonyl-CoA decarboxylase-like protein); B4U79_02875 (Uncharacterized protein) -> acetyl-CoA C-acyltransferase activity, and Acetate-CoA ligase
B4U79_09608 (Non-specific lipid-transfer protein-like protein); B4U79_06156 (Acyl-CoA_dh_1 domain-containing protein); B4U79_01604 (Serine protease HTRA2: mitochondrial-like isoform X1); B4U79_09801 (Enoyl-CoA delta isomerase 2-like protein); B4U79_07383 (3-ketoacyl-CoA thiolase-like protein); B4U79_10394 (Acyl-coenzyme A oxidase); B4U79_08580 (Peroxisomal targeting signal 1 receptor-like isoform X3); B4U79_01759 (3-ketoacyl-CoA thiolase: mitochondrial-like protein); B4U79_02923 (Peroxisome assembly protein 12); B4U79_12682 (Non-specific lipid-transfer protein-like protein); B4U79_00074 (Non-specific lipid-transfer protein-like protein); B4U79_03721 (Putative acyl-CoA dehydrogenase AidB-like protein); B4U79_12503 (Serine protease HTRA2: mitochondrial-like isoform X1); B4U79_09800 (Enoyl-CoA delta isomerase 2: mitochondrial-like isoform X4); B4U79_08666 (Hydroxysteroid dehydrogenase-like protein 2); B4U79_06096 (Pex2_Pex12 domain-containing protein) -> Mixed, incl. Beta-oxidation of pristanoyl-CoA, and Peptidase S1C
B4U79_09608 (Non-specific lipid-transfer protein-like protein); B4U79_09801 (Enoyl-CoA delta isomerase 2-like protein); B4U79_10394 (Acyl-coenzyme A oxidase); B4U79_08580 (Peroxisomal targeting signal 1 receptor-like isoform X3); B4U79_02923 (Peroxisome assembly protein 12); B4U79_12682 (Non-specific lipid-transfer protein-like protein); B4U79_00074 (Non-specific lipid-transfer protein-like protein); B4U79_12503 (Serine protease HTRA2: mitochondrial-like isoform X1); B4U79_09800 (Enoyl-CoA delta isomerase 2: mitochondrial-like isoform X4); B4U79_08666 (Hydroxysteroid dehydrogenase-like protein 2); B4U79_06096 (Pex2_Pex12 domain-containing protein) -> Beta-oxidation of pristanoyl-CoA, and delta(3)-delta(2)-enoyl-CoA isomerase activity
B4U79_09608 (Non-specific lipid-transfer protein-like protein); B4U79_09801 (Enoyl-CoA delta isomerase 2-like protein); B4U79_08580 (Peroxisomal targeting signal 1 receptor-like isoform X3); B4U79_12682 (Non-specific lipid-transfer protein-like protein); B4U79_00074 (Non-specific lipid-transfer protein-like protein); B4U79_09800 (Enoyl-CoA delta isomerase 2: mitochondrial-like isoform X4) -> Positive regulation of sterol transport, and delta(3)-delta(2)-enoyl-CoA isomerase activity
B4U79_11328 (Maternal embryonic leucine zipper kinase-like protein); B4U79_02497 (VEGF receptor-like protein); B4U79_12669 (Serine/threonine-protein kinase 17A-like isoform X3); B4U79_10755 (Serine/threonine-protein kinase 17A-like isoform X3); B4U79_05678 (Testis-specific serine/threonine-protein kinase 1-like protein) -> Mixed, incl. Calcium-dependent protein kinase C activity, and Chitinase class I
B4U79_04286 (Methylcrotonoyl-CoA carboxylase subunit alpha-like protein); B4U79_13689 (4-hydroxybutyrate coenzyme A transferase-like protein); B4U79_07008 (Biotin--protein ligase-like protein); B4U79_06607 (Propionyl-CoA carboxylase beta chain-like protein); B4U79_08038 (Pyruvate carboxylase) -> Biotin transport and metabolism
B4U79_18571 (FAD_binding_4 domain-containing protein); B4U79_01396 (Uncharacterized protein); B4U79_03684 (ATP-citrate synthase); B4U79_02564 (Malate dehydrogenase); B4U79_08506 (Isocitrate dehydrogenase [NADP] cytoplasmic-like protein); B4U79_05142 (2-oxoisovalerate dehydrogenase subunit alpha); B4U79_10707 (Mitochondrial complex succinate-ubiquinone oxidoreductase subunit C-li); B4U79_14586 (Isocitrate dehydrogenase [NADP] cytoplasmic-like protein); B4U79_07188 (Succinate dehydrogenase assembly factor 2, mitochondrial); B4U79_06543 (Aspartate aminotransferase); B4U79_02098 (Dihydrolipoyl dehydrogenase); B4U79_01250 (Dlst-like protein); B4U79_00584 (Citrate synthase); B4U79_04892 (Pyruvate dehydrogenase E1 component subunit beta); B4U79_04513 (Dihydrolipoamide acetyltransferase component of pyruvate dehydrogenase); B4U79_05779 (Isocitrate dehydrogenase [NAD] subunit, mitochondrial); B4U79_02015 (Pyruvate dehydrogenase E1 component subunit alpha); B4U79_00487 (Citrate synthase); B4U79_07323 (2-oxoisovalerate dehydrogenase subunit alpha); B4U79_09575 (Succinate dehydrogenase [ubiquinone] cytochrome b small subunit); B4U79_18167 (Aminotransferase class IV-like protein); B4U79_05508 (Malate dehydrogenase); B4U79_13566 (Dlst-like protein); B4U79_15123 (Succinate dehydrogenase [ubiquinone] iron-sulfur subunit, mitochondria); B4U79_02228 (Protein phosphatase 1K-like protein); B4U79_14873 (Acetyltransferase component of pyruvate dehydrogenase complex); B4U79_18048 (Lipoyl-binding domain-containing protein); B4U79_00539 (Uncharacterized protein); B4U79_00240 (Reactive intermediate/imine deaminase-like protein); B4U79_11435 (Isocitrate dehydrogenase [NAD] subunit, mitochondrial); B4U79_08874 (Isocitrate dehydrogenase [NAD] subunit, mitochondrial); B4U79_06503 (Malic enzyme); B4U79_08582 (Hydroxymethylglutaryl-CoA lyase-like protein); B4U79_00867 (Succinate--CoA ligase [ADP-forming] subunit beta, mitochondrial); B4U79_15431 (Branched-chain-amino-acid aminotransferase: cytosolic-like protein); B4U79_12724 (Malate synthase); B4U79_11098 (Succinate dehydrogenase [ubiquinone] flavoprotein subunit, mitochondri); B4U79_11504 (Succinate dehydrogenase [ubiquinone] cytochrome b small subunit); B4U79_18790 (Retinal dehydrogenase 1-like protein); B4U79_16814 (Aminotransferase class IV-like protein); B4U79_11260 (Aspartate aminotransferase); B4U79_06867 (Branched-chain-amino-acid aminotransferase); B4U79_12240 (2-oxoisovalerate dehydrogenase subunit beta-like protein); B4U79_14670 (Fumarate hydratase: mitochondrial-like protein); B4U79_08552 (2-oxoglutarate dehydrogenase-like protein); B4U79_06303 (2-oxoisovalerate dehydrogenase subunit alpha); B4U79_01097 (Malic enzyme); B4U79_11168 (Malate dehydrogenase); B4U79_00160 (Isocitrate dehydrogenase [NADP]); B4U79_09017 (Phosphoenolpyruvate carboxykinase-like: cytosolic [GTP] isoform X1); B4U79_06020 (Succinate--CoA ligase [ADP-forming] subunit beta, mitochondrial); B4U79_13121 (Aconitate hydratase, mitochondrial); B4U79_14421 (FMN hydroxy acid dehydrogenase domain-containing protein); B4U79_01765 (Cytoplasmic aconitate hydratase-like isoform X2); B4U79_07014 (Dihydrolipoamide transacylase-like protein); B4U79_13063 (Isocitrate dehydrogenase [NAD] subunit, mitochondrial); B4U79_15591 (Putative 2-oxoglutarate dehydrogenase E1 component DHKTD1-like protein); B4U79_14845 (Branched-chain-amino-acid aminotransferase) -> Citrate cycle (TCA cycle), and Branched-chain amino acid catabolic process
